Clusters of the STRING functional association network
Organism: Campylobacter mucosalis
Each line gives the genes, then the name.

CR66_01075 (Flagellar L-ring protein FlgH); CR66_01230 (Flagellar basal body P-ring biosynthesis protein FlgA); CR66_01285 (Flagellar hook protein FlgK); CR66_01300 (Rod-binding protein); CR66_01305 (Flagellar P-ring protein FlgI); CR66_01765 (Flagellar motor protein MotB); CR66_01770 (Flagellar motor protein MotP); CR66_01975 (Flagellar basal body rod protein FlgG); CR66_03920 (ATP synthase); CR66_04040 (Flagellar motor switch protein FliN); CR66_04045 (Excinuclease ABC subunit A); CR66_04805 (Flagellar motor switch protein FliM); CR66_04810 (Flagellar motor switch protein FliY); CR66_05245 (Flagellar M-ring protein FliF); CR66_05250 (Flagellar motor switch protein FliG); CR66_05255 (Flagellar assembly protein FliH); CR66_05740 (Flagellar biosynthesis protein FliQ); CR66_06230 (Flagellar basal body rod protein FlgB); CR66_06235 (Flagellar basal body rod protein FlgC); CR66_06240 (Flagellar hook-basal body protein FliE); flhA (Membrane protein involved in the flagellar export apparatus); CR66_07725 (Flagellar hook protein FlgE); CR66_08625 (Flagellar biosynthesis protein FliR); CR66_08900 (Hypothetical protein); CR66_08910 (Flagellar basal body rod protein FlgC) -> Cilium
CR66_01075 (Flagellar L-ring protein FlgH); CR66_01285 (Flagellar hook protein FlgK); CR66_01305 (Flagellar P-ring protein FlgI); CR66_01975 (Flagellar basal body rod protein FlgG); CR66_03920 (ATP synthase); CR66_04040 (Flagellar motor switch protein FliN); CR66_04805 (Flagellar motor switch protein FliM); CR66_04810 (Flagellar motor switch protein FliY); CR66_05245 (Flagellar M-ring protein FliF); CR66_05250 (Flagellar motor switch protein FliG); CR66_05255 (Flagellar assembly protein FliH); CR66_05740 (Flagellar biosynthesis protein FliQ); CR66_06230 (Flagellar basal body rod protein FlgB); CR66_06235 (Flagellar basal body rod protein FlgC); CR66_06240 (Flagellar hook-basal body protein FliE); flhA (Membrane protein involved in the flagellar export apparatus); CR66_07725 (Flagellar hook protein FlgE); CR66_08625 (Flagellar biosynthesis protein FliR); CR66_08910 (Flagellar basal body rod protein FlgC) -> Bacterial-type flagellum basal body, and Bacterial-type flagellum hook
CR66_01285 (Flagellar hook protein FlgK); CR66_03920 (ATP synthase); CR66_04040 (Flagellar motor switch protein FliN); CR66_04805 (Flagellar motor switch protein FliM); CR66_04810 (Flagellar motor switch protein FliY); CR66_05245 (Flagellar M-ring protein FliF); CR66_05250 (Flagellar motor switch protein FliG); CR66_05255 (Flagellar assembly protein FliH); CR66_06235 (Flagellar basal body rod protein FlgC); flhA (Membrane protein involved in the flagellar export apparatus); CR66_07725 (Flagellar hook protein FlgE) -> Cytoskeletal motor activity, and Flagellar basal body rod FlgEFG protein C-terminal
CR66_04810 (Flagellar motor switch protein FliY); CR66_05245 (Flagellar M-ring protein FliF); CR66_05250 (Flagellar motor switch protein FliG); CR66_06235 (Flagellar basal body rod protein FlgC); CR66_07725 (Flagellar hook protein FlgE) -> Cytoskeletal motor activity, and Flagella basal body rod protein
CR66_01075 (Flagellar L-ring protein FlgH); CR66_01305 (Flagellar P-ring protein FlgI); CR66_01975 (Flagellar basal body rod protein FlgG); CR66_06230 (Flagellar basal body rod protein FlgB); CR66_06240 (Flagellar hook-basal body protein FliE); CR66_08910 (Flagellar basal body rod protein FlgC) -> Bacterial flagellum
CR66_01320 (Hypothetical protein); CR66_01325 (Hypothetical protein); CR66_01330 (Flagellar biosynthesis protein FliS); CR66_02105 (Flagellin); CR66_02130 (Lagellar hook-associated protein FlgL) -> Bacterial flagellin N-terminal helical region, and Bacterial-type flagellum hook
CR66_00040 (Hypothetical protein); CR66_02710 (Hypothetical protein); CR66_02720 (Hypothetical protein); CR66_03040 (Diguanylate phosphodiesterase); CR66_03320 (Diguanylate cyclase); CR66_03475 (Hypothetical protein); CR66_04055 (Hypothetical protein); CR66_04205 (Hypothetical protein); CR66_04215 (Hypothetical protein); CR66_05190 (Chemotaxis protein CheY); CR66_05195 (Chemotaxis protein CheA); CR66_05200 (Chemotaxis protein); CR66_06610 (Hypothetical protein); CR66_06835 (Diguanylate cyclase); CR66_07240 (Hypothetical protein); CR66_07320 (Hypothetical protein); CR66_07335 (Chemotaxis protein); CR66_07345 (SAM-dependent methyltransferase); CR66_07605 (Histidine phosphotransferase); CR66_07640 (Hypothetical protein); CR66_07975 (Diguanylate phosphodiesterase); CR66_08075 (PAS sensor protein); CR66_08080 (Transcriptional regulator); CR66_08145 (Chemotaxis protein); CR66_08355 (Hypothetical protein); CR66_08385 (Hypothetical protein); CR66_08530 (Hypothetical protein); CR66_08945 (Transducer); CR66_09145 (Hypothetical protein); CR66_09225 (Hypothetical protein) -> Signal transduction, and Diguanylate cyclase
CR66_00040 (Hypothetical protein); CR66_02710 (Hypothetical protein); CR66_03040 (Diguanylate phosphodiesterase); CR66_03320 (Diguanylate cyclase); CR66_04205 (Hypothetical protein); CR66_04215 (Hypothetical protein); CR66_06610 (Hypothetical protein); CR66_06835 (Diguanylate cyclase); CR66_07240 (Hypothetical protein); CR66_07975 (Diguanylate phosphodiesterase); CR66_08355 (Hypothetical protein); CR66_08530 (Hypothetical protein) -> Putative diguanylate phosphodiesterase, and Diguanylate cyclase
CR66_02710 (Hypothetical protein); CR66_03320 (Diguanylate cyclase); CR66_06610 (Hypothetical protein); CR66_07975 (Diguanylate phosphodiesterase); CR66_08355 (Hypothetical protein); CR66_08530 (Hypothetical protein) -> Putative diguanylate phosphodiesterase, and Diguanylate cyclase activity
CR66_00105 (50S ribosomal protein L28); CR66_00280 (30S ribosomal protein S6); CR66_00290 (30S ribosomal protein S18); CR66_02880 (50S ribosomal protein L33); CR66_04460 (50S ribosomal protein L32); CR66_04635 (50S ribosomal protein L21); CR66_04640 (50S ribosomal protein L27); CR66_05100 (30S ribosomal protein S21); CR66_06170 (30S ribosomal protein S16); CR66_06715 (30S ribosomal protein S9); CR66_07490 (30S ribosomal protein S15); CR66_07820 (30S ribosomal protein S20); CR66_08610 (30S ribosomal protein S2) -> Structural constituent of ribosome
CR66_03475 (Hypothetical protein); CR66_05190 (Chemotaxis protein CheY); CR66_05195 (Chemotaxis protein CheA); CR66_05200 (Chemotaxis protein); CR66_07320 (Hypothetical protein); CR66_07335 (Chemotaxis protein); CR66_07345 (SAM-dependent methyltransferase); CR66_07605 (Histidine phosphotransferase); CR66_08075 (PAS sensor protein); CR66_08080 (Transcriptional regulator); CR66_08945 (Transducer) -> Bacterial chemotaxis
CR66_05190 (Chemotaxis protein CheY); CR66_05195 (Chemotaxis protein CheA); CR66_05200 (Chemotaxis protein); CR66_07345 (SAM-dependent methyltransferase); CR66_08080 (Transcriptional regulator) -> Two component signalling adaptor domain, and carboxyl-O-methyltransferase activity
CR66_00280 (30S ribosomal protein S6); CR66_00290 (30S ribosomal protein S18); CR66_06170 (30S ribosomal protein S16); CR66_06715 (30S ribosomal protein S9); CR66_07490 (30S ribosomal protein S15); CR66_08610 (30S ribosomal protein S2) -> Structural constituent of ribosome
CR66_04770 (3-dehydroquinate dehydratase); CR66_04775 (X-Pro aminopeptidase); CR66_04785 (Flagellar biosynthesis regulator FlhF); CR66_04790 (ATP-binding protein); CR66_04800 (RNA polymerase sigma 70) -> Mixed, incl. Sigma-70 region 2 , and Regulation of cell division
CR66_01720 (Hypothetical protein); CR66_01725 (Chemotaxis protein CheY); CR66_01730 (Histidine kinase); CR66_02490 (Chemotaxis protein CheY); CR66_02495 (Hypothetical protein); CR66_02500 (Diacylglyceryl transferase); CR66_03140 (Polysulfide reductase); CR66_03145 (Chemotaxis protein CheY); CR66_03570 (Chemotaxis protein CheY); CR66_04075 (Chemotaxis protein CheY); CR66_04080 (Histidine kinase); CR66_05660 (Transcription-repair coupling factor); CR66_05665 (Histidine kinase); CR66_05670 (Hypothetical protein); CR66_05675 (Peptidase); CR66_06530 (Chemotaxis protein CheY); CR66_06535 (Ribosomal protein L11 methyltransferase); CR66_06635 (Competence protein); CR66_06645 (Hypothetical protein); CR66_06650 (Histidine kinase); CR66_06655 (Chemotaxis protein CheY); CR66_09300 (Derived by automated computational analysis using gene prediction meth); CR66_09305 (Histidine kinase); CR66_09310 (Chemotaxis protein CheY) -> Phosphorelay signal transduction system, and Polysulphide reductase, NrfD
CR66_01720 (Hypothetical protein); CR66_01725 (Chemotaxis protein CheY); CR66_01730 (Histidine kinase); CR66_02490 (Chemotaxis protein CheY); CR66_02495 (Hypothetical protein); CR66_02500 (Diacylglyceryl transferase); CR66_03570 (Chemotaxis protein CheY); CR66_04075 (Chemotaxis protein CheY); CR66_04080 (Histidine kinase); CR66_05660 (Transcription-repair coupling factor); CR66_05665 (Histidine kinase); CR66_05670 (Hypothetical protein); CR66_05675 (Peptidase); CR66_06530 (Chemotaxis protein CheY); CR66_06535 (Ribosomal protein L11 methyltransferase); CR66_06635 (Competence protein); CR66_06645 (Hypothetical protein); CR66_06650 (Histidine kinase); CR66_06655 (Chemotaxis protein CheY) -> Phosphorelay signal transduction system, and Lipoprotein metabolic process
CR66_01720 (Hypothetical protein); CR66_01725 (Chemotaxis protein CheY); CR66_01730 (Histidine kinase); CR66_02490 (Chemotaxis protein CheY); CR66_02495 (Hypothetical protein); CR66_02500 (Diacylglyceryl transferase); CR66_03570 (Chemotaxis protein CheY); CR66_04075 (Chemotaxis protein CheY); CR66_04080 (Histidine kinase); CR66_06635 (Competence protein); CR66_06645 (Hypothetical protein); CR66_06650 (Histidine kinase); CR66_06655 (Chemotaxis protein CheY) -> Transcriptional regulatory protein, C terminal, and His Kinase A (phosphoacceptor) domain
CR66_01720 (Hypothetical protein); CR66_01725 (Chemotaxis protein CheY); CR66_01730 (Histidine kinase); CR66_03570 (Chemotaxis protein CheY); CR66_04075 (Chemotaxis protein CheY); CR66_04080 (Histidine kinase) -> Two-component regulatory system, and His Kinase A (phosphoacceptor) domain
CR66_02750 (Protease); CR66_02755 (Hypothetical protein); CR66_02770 (Delta-aminolevulinic acid dehydratase); CR66_02775 (Hypothetical protein); CR66_02780 (Death-on-curing protein); CR66_02790 (Hypothetical protein); CR66_02795 (Hypothetical protein); CR66_02800 (Hypothetical protein); CR66_02805 (Coproporphyrinogen III oxidase); CR66_02810 (Long-chain fatty acid--CoA ligase); CR66_02815 (Hypothetical protein); CR66_02820 (Diguanylate cyclase); CR66_02830 (Hemolysin secretion protein D); CR66_02835 (Hypothetical protein); CR66_02840 (LuxR family transcriptional regulator); CR66_02845 (Transglutaminase); CR66_05930 (Hypothetical protein) -> Mixed, incl. Porphyrin biosynthesis, and Bacterial transglutaminase-like cysteine proteinase BTLCP
CR66_02775 (Hypothetical protein); CR66_02780 (Death-on-curing protein); CR66_02790 (Hypothetical protein); CR66_02795 (Hypothetical protein); CR66_02800 (Hypothetical protein); CR66_02805 (Coproporphyrinogen III oxidase) -> Mixed, incl. Coproporphyrinogen dehydrogenase activity, and Fic/DOC family
CR66_02810 (Long-chain fatty acid--CoA ligase); CR66_02815 (Hypothetical protein); CR66_02820 (Diguanylate cyclase); CR66_02830 (Hemolysin secretion protein D); CR66_02835 (Hypothetical protein); CR66_02840 (LuxR family transcriptional regulator); CR66_02845 (Transglutaminase) -> Mixed, incl. Bacterial transglutaminase-like cysteine proteinase BTLCP, and Biotin-lipoyl like
hemC (Transformation of porphobilinogen to hydroxymethylbilane in porphyrin ); CR66_02305 (Hypothetical protein); CR66_02315 (glutamyl-tRNA reductase); CR66_02320 (Octaprenyl-diphosphate synthase); CR66_02325 (Hypothetical protein); CR66_02330 (Hypothetical protein); CR66_02335 (Haloacid dehalogenase); CR66_02340 (Hypothetical protein) -> Mixed, incl. Porphyrin biosynthesis, and Polyprenyl synthetase
CR66_00105 (50S ribosomal protein L28); CR66_02880 (50S ribosomal protein L33); CR66_04460 (50S ribosomal protein L32); CR66_04635 (50S ribosomal protein L21); CR66_04640 (50S ribosomal protein L27) -> Structural constituent of ribosome
CR66_02645 (Tautomerase); CR66_02650 (Membrane protein); CR66_02655 (Hypothetical protein); CR66_02665 (DNA gyrase subunit A); CR66_02670 (Hypothetical protein); CR66_02675 (Hypothetical protein) -> Mixed, incl. Topoisomerase, and Tautomerase enzyme
CR66_00825 (Acyl-phosphate glycerol 3-phosphate acyltransferase); CR66_00830 (Hypothetical protein); CR66_00850 (Peptidase S41); CR66_00860 (Ni/Fe hydrogenase); CR66_00865 (Hydrogenase 2 large subunit); CR66_00870 (Ni/Fe hydrogenase); CR66_00875 (Hydrogenase); CR66_00880 (Hypothetical protein); CR66_00885 (3-hydroxydecanoyl-ACP:CoA transacylase); CR66_01105 (Hypothetical protein); CR66_01175 (CDP-diacylglycerol--glycerol-3-phosphate 3-phosphatidyltransferase); CR66_01400 (Hydrogenase nickel incorporation protein HypA); CR66_01405 (Hydrogenase assembly protein HupF); CR66_01410 (Hypothetical protein); CR66_01415 (Hydrogenase formation protein); CR66_01420 (Hydrogenase); CR66_01425 (histidyl-tRNA synthase); CR66_01430 (Arginine decarboxylase); CR66_03685 (Phosphatidylglycerophosphatase); CR66_04065 (Glycerol-3-phosphate acyltransferase); CR66_04455 (Phosphate acyltransferase); CR66_05315 (Hypothetical protein); CR66_06545 (Hypothetical protein); CR66_06550 (CDP-diacylglycerol--serine O-phosphatidyltransferase); CR66_06560 (Hypothetical protein); CR66_06565 (Hypothetical protein); CR66_07405 (Derived by automated computational analysis using gene prediction meth) -> Mixed, incl. Phospholipid metabolism, and Protein maturation
CR66_00825 (Acyl-phosphate glycerol 3-phosphate acyltransferase); CR66_00830 (Hypothetical protein); CR66_00850 (Peptidase S41); CR66_01105 (Hypothetical protein); CR66_01175 (CDP-diacylglycerol--glycerol-3-phosphate 3-phosphatidyltransferase); CR66_03685 (Phosphatidylglycerophosphatase); CR66_04065 (Glycerol-3-phosphate acyltransferase); CR66_04455 (Phosphate acyltransferase); CR66_05315 (Hypothetical protein); CR66_06545 (Hypothetical protein); CR66_06550 (CDP-diacylglycerol--serine O-phosphatidyltransferase); CR66_06560 (Hypothetical protein); CR66_06565 (Hypothetical protein); CR66_07405 (Derived by automated computational analysis using gene prediction meth) -> Mixed, incl. Phospholipid metabolism, and Metalloaminopeptidase activity
CR66_01175 (CDP-diacylglycerol--glycerol-3-phosphate 3-phosphatidyltransferase); CR66_03685 (Phosphatidylglycerophosphatase); CR66_05315 (Hypothetical protein); CR66_06545 (Hypothetical protein); CR66_06550 (CDP-diacylglycerol--serine O-phosphatidyltransferase); CR66_06560 (Hypothetical protein); CR66_06565 (Hypothetical protein) -> Mixed, incl. CDP-alcohol phosphatidyltransferase, and Organophosphate catabolic process
CR66_00825 (Acyl-phosphate glycerol 3-phosphate acyltransferase); CR66_00830 (Hypothetical protein); CR66_00850 (Peptidase S41); CR66_04065 (Glycerol-3-phosphate acyltransferase); CR66_04455 (Phosphate acyltransferase) -> Glycerolipid metabolism, and Domain present in PSD-95, Dlg, and ZO-1/2.
CR66_00860 (Ni/Fe hydrogenase); CR66_00865 (Hydrogenase 2 large subunit); CR66_00870 (Ni/Fe hydrogenase); CR66_00875 (Hydrogenase); CR66_00880 (Hypothetical protein); CR66_00885 (3-hydroxydecanoyl-ACP:CoA transacylase); CR66_01400 (Hydrogenase nickel incorporation protein HypA); CR66_01405 (Hydrogenase assembly protein HupF); CR66_01410 (Hypothetical protein); CR66_01415 (Hydrogenase formation protein); CR66_01420 (Hydrogenase) -> Protein maturation, and Protein carbamoylation
CR66_01400 (Hydrogenase nickel incorporation protein HypA); CR66_01405 (Hydrogenase assembly protein HupF); CR66_01410 (Hypothetical protein); CR66_01415 (Hydrogenase formation protein); CR66_01420 (Hydrogenase) -> Protein maturation
CR66_00860 (Ni/Fe hydrogenase); CR66_00865 (Hydrogenase 2 large subunit); CR66_00870 (Ni/Fe hydrogenase); CR66_00875 (Hydrogenase); CR66_00880 (Hypothetical protein) -> Ferredoxin hydrogenase activity, and Protein carbamoylation
CR66_00220 (N-acetylneuraminate synthase); CR66_00450 (Hypothetical protein); CR66_00455 (Acetyltransferase); CR66_02035 (NAD synthetase); CR66_02040 (Aminotransferase DegT); CR66_05340 (Flagellin modification protein A); CR66_05345 (Flagellar modification protein B); CR66_05350 (Oxidoreductase); CR66_05355 (N-acetyl sugar amidotransferase); CR66_05360 (Alcohol dehydrogenase); CR66_05375 (UDP-N-acetylglucosamine 2-epimerase); CR66_05410 (Aminotransferase DegT); CR66_05415 (UDP-N-acetylglucosamine 4,6-dehydratase); CR66_05440 (Hypothetical protein); CR66_05445 (Hypothetical protein); CR66_05450 (Plasmid stabilization protein); CR66_05455 (UDP-N-acetylglucosamine 4,6-dehydratase); CR66_05460 (UDP-4-amino-4, 6-dideoxy-N-acetyl-beta-L-altrosamine aminotransferase); CR66_05465 (CMP-N-acetylneuraminic acid synthetase); CR66_05470 (Acetyltransferase); CR66_06335 (O-antigen ligase); CR66_06340 (Hypothetical protein); CR66_06345 (Xylanase); CR66_06350 (Sugar transferase); CR66_06430 (UDP-glucose 6-dehydrogenase); CR66_06440 (Polysaccharide biosynthesis protein); CR66_06445 (Glycosyl transferase); CR66_06450 (Glycosyl transferase); CR66_06455 (General glycosylation pathway protein); CR66_06460 (General glycosylation pathway protein); CR66_06465 (Glycosyl transferase family 1); CR66_06480 (Galactosyltransferase); CR66_06490 (Acetyltransferase); CR66_06495 (Aminotransferase DegT); CR66_06900 (Sugar transferase); CR66_06905 (Glycosyl transferase family 1); CR66_06910 (Hypothetical protein); CR66_06915 (Polyhydroxyalkanoate synthesis repressor PhaR); CR66_06920 (Hypothetical protein); CR66_06940 (Hypothetical protein); CR66_06945 (Hypothetical protein); CR66_06950 (Glycosyl transferase); CR66_06955 (Hypothetical protein); CR66_06970 (Hypothetical protein); CR66_06975 (Hypothetical protein); CR66_06980 (GDP-4-keto-6-deoxy-D-mannose-3, 5-epimerase-4-reductase); CR66_06985 (GDP-mannose 4,6-dehydratase) -> Mixed, incl. Amino sugar and nucleotide sugar metabolism, and Glycosyl transferases group 1
CR66_00220 (N-acetylneuraminate synthase); CR66_00450 (Hypothetical protein); CR66_00455 (Acetyltransferase); CR66_02035 (NAD synthetase); CR66_02040 (Aminotransferase DegT); CR66_05340 (Flagellin modification protein A); CR66_05345 (Flagellar modification protein B); CR66_05350 (Oxidoreductase); CR66_05355 (N-acetyl sugar amidotransferase); CR66_05360 (Alcohol dehydrogenase); CR66_05375 (UDP-N-acetylglucosamine 2-epimerase); CR66_05410 (Aminotransferase DegT); CR66_05415 (UDP-N-acetylglucosamine 4,6-dehydratase); CR66_05440 (Hypothetical protein); CR66_05445 (Hypothetical protein); CR66_05450 (Plasmid stabilization protein); CR66_05455 (UDP-N-acetylglucosamine 4,6-dehydratase); CR66_05460 (UDP-4-amino-4, 6-dideoxy-N-acetyl-beta-L-altrosamine aminotransferase); CR66_05465 (CMP-N-acetylneuraminic acid synthetase); CR66_05470 (Acetyltransferase); CR66_06490 (Acetyltransferase); CR66_06495 (Aminotransferase DegT); CR66_06900 (Sugar transferase); CR66_06915 (Polyhydroxyalkanoate synthesis repressor PhaR); CR66_06920 (Hypothetical protein); CR66_06955 (Hypothetical protein); CR66_06970 (Hypothetical protein); CR66_06975 (Hypothetical protein); CR66_06980 (GDP-4-keto-6-deoxy-D-mannose-3, 5-epimerase-4-reductase); CR66_06985 (GDP-mannose 4,6-dehydratase) -> Amino sugar and nucleotide sugar metabolism, and Aminotransferase
CR66_00220 (N-acetylneuraminate synthase); CR66_02035 (NAD synthetase); CR66_02040 (Aminotransferase DegT); CR66_05340 (Flagellin modification protein A); CR66_05345 (Flagellar modification protein B); CR66_05350 (Oxidoreductase); CR66_05355 (N-acetyl sugar amidotransferase); CR66_05360 (Alcohol dehydrogenase); CR66_05375 (UDP-N-acetylglucosamine 2-epimerase); CR66_05410 (Aminotransferase DegT); CR66_05415 (UDP-N-acetylglucosamine 4,6-dehydratase); CR66_05440 (Hypothetical protein); CR66_05445 (Hypothetical protein); CR66_05450 (Plasmid stabilization protein); CR66_05455 (UDP-N-acetylglucosamine 4,6-dehydratase); CR66_05460 (UDP-4-amino-4, 6-dideoxy-N-acetyl-beta-L-altrosamine aminotransferase); CR66_05465 (CMP-N-acetylneuraminic acid synthetase); CR66_05470 (Acetyltransferase); CR66_06490 (Acetyltransferase); CR66_06495 (Aminotransferase DegT); CR66_06900 (Sugar transferase); CR66_06915 (Polyhydroxyalkanoate synthesis repressor PhaR); CR66_06920 (Hypothetical protein) -> Amino sugar and nucleotide sugar metabolism, and NAD biosynthetic process
CR66_05340 (Flagellin modification protein A); CR66_05345 (Flagellar modification protein B); CR66_05350 (Oxidoreductase); CR66_05355 (N-acetyl sugar amidotransferase); CR66_05360 (Alcohol dehydrogenase); CR66_05375 (UDP-N-acetylglucosamine 2-epimerase); CR66_05410 (Aminotransferase DegT); CR66_05415 (UDP-N-acetylglucosamine 4,6-dehydratase); CR66_06490 (Acetyltransferase); CR66_06495 (Aminotransferase DegT); CR66_06900 (Sugar transferase); CR66_06915 (Polyhydroxyalkanoate synthesis repressor PhaR); CR66_06920 (Hypothetical protein) -> Amino sugar and nucleotide sugar metabolism, and Oxidoreductase family, NAD-binding Rossmann fold
CR66_05340 (Flagellin modification protein A); CR66_05345 (Flagellar modification protein B); CR66_05350 (Oxidoreductase); CR66_05355 (N-acetyl sugar amidotransferase); CR66_05360 (Alcohol dehydrogenase); CR66_05375 (UDP-N-acetylglucosamine 2-epimerase) -> Mixed, incl. Cytidylyltransferase, and UDP-N-acetylglucosamine metabolic process
CR66_05410 (Aminotransferase DegT); CR66_05415 (UDP-N-acetylglucosamine 4,6-dehydratase); CR66_06490 (Acetyltransferase); CR66_06495 (Aminotransferase DegT); CR66_06900 (Sugar transferase) -> Protein glycosylation
CR66_00220 (N-acetylneuraminate synthase); CR66_05455 (UDP-N-acetylglucosamine 4,6-dehydratase); CR66_05460 (UDP-4-amino-4, 6-dideoxy-N-acetyl-beta-L-altrosamine aminotransferase); CR66_05465 (CMP-N-acetylneuraminic acid synthetase); CR66_05470 (Acetyltransferase) -> O-Antigen nucleotide sugar biosynthesis
CR66_06955 (Hypothetical protein); CR66_06970 (Hypothetical protein); CR66_06975 (Hypothetical protein); CR66_06980 (GDP-4-keto-6-deoxy-D-mannose-3, 5-epimerase-4-reductase); CR66_06985 (GDP-mannose 4,6-dehydratase) -> NADP+ binding, and Hexosyltransferase activity
CR66_06335 (O-antigen ligase); CR66_06340 (Hypothetical protein); CR66_06345 (Xylanase); CR66_06350 (Sugar transferase); CR66_06430 (UDP-glucose 6-dehydrogenase); CR66_06440 (Polysaccharide biosynthesis protein); CR66_06445 (Glycosyl transferase); CR66_06450 (Glycosyl transferase); CR66_06455 (General glycosylation pathway protein); CR66_06460 (General glycosylation pathway protein); CR66_06465 (Glycosyl transferase family 1); CR66_06480 (Galactosyltransferase); CR66_06905 (Glycosyl transferase family 1); CR66_06910 (Hypothetical protein) -> Mixed, incl. Glycosyl transferases group 1, and Glycosyltransferase like family 2
